NADH dehydrogenase in Francisella tularensis sub tularensis SCHU S4

Genome GCF_000008985.1 (Gammaproteobacteria); 14 of 15 orthologous groups present.

- NuoB, NADH:ubiquinone oxidoreductase 20 kD subunit (chain B) or related Fe-S oxidoreductase (COG0377; EC 7.1.1.2): FTT_RS00165 (WP_003017394.1, 158 aa)
- NuoD, NADH:ubiquinone oxidoreductase 49 kD subunit (chain D) (COG0649; EC 7.1.1.2): FTT_RS00175 (WP_011242224.1, 417 aa)
- NuoK, NADH:ubiquinone oxidoreductase subunit 11 or 4L (chain K) (COG0713; EC 7.1.1.2): FTT_RS00210 (WP_003022907.1, 110 aa)
- NuoA, NADH:ubiquinone oxidoreductase subunit 3 (chain A) (COG0838; EC 7.1.1.2): FTT_RS00160 (WP_003022891.1, 132 aa)
- NuoJ, NADH:ubiquinone oxidoreductase subunit 6 (chain J) (COG0839; EC 7.1.1.2): FTT_RS00205 (WP_003017374.1, 201 aa)
- NuoC, NADH:ubiquinone oxidoreductase 27 kD subunit (chain C) (COG0852; EC 7.1.1.2): FTT_RS00170 (WP_003028593.1, 214 aa)
- NuoH, NADH:ubiquinone oxidoreductase subunit 1 (chain H) (COG1005; EC 7.1.1.2): FTT_RS00195 (WP_003017378.1, 336 aa)
- NuoN, NADH:ubiquinone oxidoreductase subunit 2 (chain N) (COG1007; EC 7.1.1.2): FTT_RS00225 (WP_003028597.1, 483 aa)
- NuoM, NADH:ubiquinone oxidoreductase subunit 4 (chain M) (COG1008; EC 7.1.1.2): FTT_RS00220 (WP_003022912.1, 529 aa)
- NuoL, Membrane H+-translocase/NADH:ubiquinone oxidoreductase subunit 5 (chain L)/Multisubunit Na+/H+ antiporter, MnhA subunit (COG1009; EC 7.1.1.2): FTT_RS00215 (WP_003022910.1, 669 aa)
- NuoG, NADH dehydrogenase/NADH:ubiquinone oxidoreductase 75 kD subunit (chain G) (COG1034; EC 7.1.1.2): FTT_RS00190 (WP_003022902.1, 788 aa)
- NuoI, Formate hydrogenlyase subunit 6/NADH:ubiquinone oxidoreductase 23 kD subunit (chain I) (COG1143; EC 7.1.1.2): FTT_RS00200 (WP_003017376.1, 162 aa), FTT_RS02995 (WP_003016533.1, 81 aa)
- NuoF, NADH:ubiquinone oxidoreductase, NADH-binding 51 kD subunit (chain F) (COG1894; EC 7.1.1.2): FTT_RS00185 (WP_003022900.1, 424 aa)
- NuoE, NADH:ubiquinone oxidoreductase 24 kD subunit (chain E) (COG1905; EC 7.1.1.2): FTT_RS00180 (WP_003017383.1, 162 aa)
Not found in this genome: NDUFA12 (COG3761)
